# Cationic antimicrobial peptide (CAMP) resistance - Nicoliella spurrieriana
KEGG pathway lbe01503
Organism: Nicoliella spurrieriana (Prokaryotes > Bacteria > Bacilli > Nicoliella)
The steps and any description are KEGG's general ones. This genome's genes are matched to them by orthology.
Class: Human Diseases > Drug resistance: antimicrobial

[Genes]
* MOO44_03375: N-acetylmuramoyl-L-alanine amidase [K01448; EC 3.5.1.28]
* MOO44_03655: trypsin-like peptidase domain-containing protein [K04771; EC 3.4.21.107]
* mprF (MOO44_02220): bifunctional lysylphosphatidylglycerol flippase/synthetase MprF [K14205; EC 2.3.2.3]
